Membrane bioenergetics in Nocardiopsis xinjiangensis YIM 90004
Subsystem of EMBL GEMs Nocardiopsis xinjiangensis YIM 90004, a genome-scale metabolic model of Nocardiopsis xinjiangensis YIM 90004. It holds 3 reactions and 2 genes.
The model file names no subsystems; reactions are grouped by the subsystem or pathway that their identifiers have in BiGG, VMH, KEGG or MetaCyc, so a group may be only a fragment of its pathway.

1. FMN reductase  NADPH dependent (FMNRy)
   FMN + H+ + Nicotinamide adenine dinucleotide phosphate - reduced => Nicotinamide adenine dinucleotide phosphate + Flavin mononucleotide reduced  (cytosol)

2. NADH dehydrogenase  Menaquinone 7  no proton (NADH4)
   H+ + Nicotinamide adenine dinucleotide - reduced + Menaquinone 7 => Nicotinamide adenine dinucleotide + Menaquinol 7  (cytosol)
   Genes: WP_017611326.1 or WP_033353166.1

3. Nitrate reductase (NTR3B)
   2 H+ [cytosol] + Nitrate [cytosol] + Menaquinol 7 [cytosol] => H2O [cytosol] + Nitrite [cytosol] + 2 H+ [extracellular space] + Menaquinone 7 [cytosol]

Genes: WP_017611326.1, WP_033353166.1